A KEGG organism pathway
Organism: Pectobacterium parmentieri RNS 08-42-1A (Prokaryotes > Bacteria > Enterobacteria > Pectobacterium)
Derived from the reference map by orthology, which does not show that the pathway is active here.

## Reactions
- O-1-Alk-1-enyl-2-acyl-sn-glycero-3-phosphoethanolamine => 1-(1-Alkenyl)-sn-glycero-3-phosphoethanolamine. O-1-Alk-1-enyl-2-acyl-sn-glycero-3-phosphoethanolamine + H2O <=> 1-(1-Alkenyl)-sn-glycero-3-phosphoethanolamine + Carboxylate (R07379, EC 3.1.1.4). Catalysed by phospholipase A1/A2: A8F97_20725.
- 1-Radyl-2-acyl-sn-glycero-3-phosphocholine => 1-Organyl-2-lyso-sn-glycero-3-phosphocholine. 1-Radyl-2-acyl-sn-glycero-3-phosphocholine + H2O <=> 1-Organyl-2-lyso-sn-glycero-3-phosphocholine + Carboxylate (R07387, EC 3.1.1.4). Catalysed by phospholipase A1/A2: A8F97_20725.

This pathway is Ether lipid metabolism - Pectobacterium parmentieri RNS 08-42-1A.
KEGG pathway ppar00565
Class: Metabolism > Lipid metabolism
